Protein biosynthesis > ribosome biogenesis > large ribosomal subunit (LSU) > LSU proteome > component RPL37
Dioscorea dumetorum, MapMan bin assignment (PLAZA 5.0)

Identifier: 17.1.2.1.39
Parent bin: Protein biosynthesis > ribosome biogenesis > large ribosomal subunit (LSU) > LSU proteome

Genes assigned to this bin (4):
DDU556G0619, DDU512G0300, DDU285G0008, DDU789G0011
